Organism: Vibrio halioticoli NBRC 102217. Proteins placed by automatic annotation (unreviewed entries).

Member: 6-carboxytetrahydropterin synthase (EC 4.1.2.50). Genes: queD (VHA01S_015_00060, V5FGV4)
  7,8-dihydroneopterin 3'-triphosphate + H2O = 6-carboxy-5,6,7,8-tetrahydropterin + triphosphate + acetaldehyde + 2 H(+) [RHEA:27966]
Member: 7-carboxy-7-deazaguanine synthase (EC 4.3.99.3). Genes: queE (VHA01S_015_00070, V5FJH0)
  6-carboxy-5,6,7,8-tetrahydropterin + H(+) = 7-carboxy-7-carbaguanine + NH4(+) [RHEA:27974]
Member: 7-cyano-7-deazaguanine synthase (EC 6.3.4.20). Genes: queC (VHA01S_032_00390, V5F4A9)
  7-carboxy-7-carbaguanine + NH4(+) + 2 ATP = 7-cyano-7-carbaguanine + 2 AMP + 2 diphosphate + 2 H(+) [RHEA:27982]

Pathway: 7-cyano-7-deazaguanine biosynthesis (purine metabolism) in Vibrio halioticoli NBRC 102217.
